Glutathione metabolism - Elizabethkingia anophelis NUHP1
KEGG pathway eao00480
Organism: Elizabethkingia anophelis NUHP1 (Prokaryotes > Bacteria > Bacteroidota > Elizabethkingia)
The steps and any description are KEGG's general ones. This genome's genes are matched to them by orthology.
Class: Metabolism > Metabolism of other amino acids

[Reactions]
- L-Glutamate => gamma-L-Glutamyl-L-cysteine. ATP + L-Glutamate + L-Cysteine <=> ADP + Orthophosphate + gamma-L-Glutamyl-L-cysteine (R00894, EC 6.3.2.2). Catalysed by glutamate---cysteine ligase / carboxylate-amine ligase: BD94_3581.
- Glutathione => Glutathione disulfide. Hydrogen peroxide + 2 Glutathione <=> Glutathione disulfide + 2 H2O (R00274, EC 1.11.1.9). Catalysed by glutathione peroxidase: BD94_2621.
- Glutathione => Cys-Gly + L-Glutamate. Glutathione + H2O <=> Cys-Gly + L-Glutamate (R00494, EC 3.4.19.13). Catalysed by gamma-glutamyltranspeptidase / glutathione hydrolase: BD94_1371.
- Cys-Gly => Glycine + L-Cysteine. Cys-Gly + H2O <=> L-Cysteine + Glycine (R00899, EC 3.4.11.1, 3.4.11.2, 3.4.13.-). Catalysed by leucyl aminopeptidase: BD94_3577; aminopeptidase N: BD94_0573, BD94_0763; dipeptidase D: BD94_1074.
- Glutathione + L-Amino acid => (5-L-Glutamyl)-L-amino acid + Cys-Gly. Glutathione + L-Amino acid <=> Cys-Gly + (5-L-Glutamyl)-L-amino acid (R01262, EC 2.3.2.2). Catalysed by gamma-glutamyltranspeptidase / glutathione hydrolase: BD94_1371.
- R-S-Glutathione => R-S-Cysteinylglycine + L-Glutamate. R-S-Glutathione + H2O <=> R-S-Cysteinylglycine + L-Glutamate (R03916, EC 2.3.2.2). Catalysed by gamma-glutamyltranspeptidase / glutathione hydrolase: BD94_1371.
- R-S-Cysteinylglycine => S-Substituted L-cysteine + Glycine. R-S-Cysteinylglycine + H2O <=> S-Substituted L-cysteine + Glycine (R04951, EC 3.4.11.1, 3.4.11.2, 3.4.13.-). Catalysed by leucyl aminopeptidase: BD94_3577; aminopeptidase N: BD94_0573, BD94_0763; dipeptidase D: BD94_1074.
- NADP+ => NADPH. Isocitrate + NADP+ <=> 2-Oxoglutarate + CO2 + NADPH + H+ (R00267, EC 1.1.1.42). Catalysed by isocitrate dehydrogenase: BD94_2661.
- NADP+ => NADPH. 6-Phospho-D-gluconate + NADP+ <=> D-Ribulose 5-phosphate + CO2 + NADPH + H+ (R01528, EC 1.1.1.44). Catalysed by 6-phosphogluconate dehydrogenase: BD94_2687.
- NADP+ => NADPH. beta-D-Glucose 6-phosphate + NADP+ <=> D-Glucono-1,5-lactone 6-phosphate + NADPH + H+ (R02736, EC 1.1.1.363, 1.1.1.49). Catalysed by glucose-6-phosphate 1-dehydrogenase: BD94_2688.
